Peaxi162Scf00494g00102 targets
Petunia axillaris, PlantRegMap

Method: promoter scan with the factor's binding motif, no further support

Genes with the motif in their promoter (520):
Peaxi162Scf00000g00284, Peaxi162Scf00000g00404, Peaxi162Scf00000g00812, Peaxi162Scf00000g04013, Peaxi162Scf00000g61010, Peaxi162Scf00001g00429, Peaxi162Scf00001g00434, Peaxi162Scf00001g00608, Peaxi162Scf00001g04120, Peaxi162Scf00002g00108, Peaxi162Scf00002g00121, Peaxi162Scf00003g00522, Peaxi162Scf00003g03831, Peaxi162Scf00003g04127, Peaxi162Scf00005g00493, Peaxi162Scf00005g05117, Peaxi162Scf00006g00523, Peaxi162Scf00006g00711, Peaxi162Scf00006t00251, Peaxi162Scf00007g01327, Peaxi162Scf00008g02114, Peaxi162Scf00009g00027, Peaxi162Scf00009g00162, Peaxi162Scf00009g01411, Peaxi162Scf00009g02215,
Peaxi162Scf00009g02720, Peaxi162Scf00010t00061, Peaxi162Scf00011g00077, Peaxi162Scf00011g00636, Peaxi162Scf00011g01123, Peaxi162Scf00011g01325, Peaxi162Scf00011g01423, Peaxi162Scf00011g01842, Peaxi162Scf00013g00232, Peaxi162Scf00013g00321, Peaxi162Scf00013g03442, Peaxi162Scf00013t00341, Peaxi162Scf00015g00131, Peaxi162Scf00015g00145, Peaxi162Scf00015g00162, Peaxi162Scf00015g10238, Peaxi162Scf00016g00187, Peaxi162Scf00016g00211, Peaxi162Scf00016g01124, Peaxi162Scf00016g01634, Peaxi162Scf00016g02324, Peaxi162Scf00016g02523, Peaxi162Scf00017g00072, Peaxi162Scf00017g03036, Peaxi162Scf00018g00081,
Peaxi162Scf00019g00128, Peaxi162Scf00020g00124, Peaxi162Scf00021g00202, Peaxi162Scf00021g00920, Peaxi162Scf00021g01916, Peaxi162Scf00022g00144, Peaxi162Scf00022g00145, Peaxi162Scf00023g00225, Peaxi162Scf00023g01123, Peaxi162Scf00024g00072, Peaxi162Scf00024g00297, Peaxi162Scf00024g01711, Peaxi162Scf00025g02015, Peaxi162Scf00027g00106, Peaxi162Scf00028g00302, Peaxi162Scf00029g00127, Peaxi162Scf00029g00171, Peaxi162Scf00029g01512, Peaxi162Scf00029g01515, Peaxi162Scf00030g00212, Peaxi162Scf00030g02517, Peaxi162Scf00031g00241, Peaxi162Scf00032g00064, Peaxi162Scf00033g00076, Peaxi162Scf00035g02215,
Peaxi162Scf00035g02524, Peaxi162Scf00035g02716, Peaxi162Scf00036g02018, Peaxi162Scf00037g00067, Peaxi162Scf00038g00224, Peaxi162Scf00038g01028, Peaxi162Scf00038g01624, Peaxi162Scf00038g01823, Peaxi162Scf00038g02629, Peaxi162Scf00038g02643, Peaxi162Scf00039g00064, Peaxi162Scf00039g01322, Peaxi162Scf00040g03017, Peaxi162Scf00043g00185, Peaxi162Scf00043g02929, Peaxi162Scf00044g00125, Peaxi162Scf00044g01217, Peaxi162Scf00045g00007, Peaxi162Scf00045g00631, Peaxi162Scf00045g00634, Peaxi162Scf00045g01447, Peaxi162Scf00045g01452, Peaxi162Scf00046g00417, Peaxi162Scf00047g02117, Peaxi162Scf00047g02132,
Peaxi162Scf00048g00184, Peaxi162Scf00048g00207, Peaxi162Scf00049g01320, Peaxi162Scf00050g01612, Peaxi162Scf00052g00147, Peaxi162Scf00052g00336, Peaxi162Scf00053g00199, Peaxi162Scf00053g02216, Peaxi162Scf00057g00026, Peaxi162Scf00058g00317, Peaxi162Scf00058t00081, Peaxi162Scf00059g00016, Peaxi162Scf00060g00127, Peaxi162Scf00060g01113, Peaxi162Scf00064g00126, Peaxi162Scf00064g00223, Peaxi162Scf00065g00118, Peaxi162Scf00065g00327, Peaxi162Scf00065g10111, Peaxi162Scf00066g00114, Peaxi162Scf00066g00530, Peaxi162Scf00066g01631, Peaxi162Scf00067g02422, Peaxi162Scf00068g00018, Peaxi162Scf00070g00087,
Peaxi162Scf00071g00098, Peaxi162Scf00071g00429, Peaxi162Scf00071g00710, Peaxi162Scf00072g00510, Peaxi162Scf00073g00110, Peaxi162Scf00073g01324, Peaxi162Scf00073g01730, Peaxi162Scf00074g00146, Peaxi162Scf00074g00737, Peaxi162Scf00074g01141, Peaxi162Scf00074g01331, Peaxi162Scf00076g00325, Peaxi162Scf00078g00839, Peaxi162Scf00078g01145, Peaxi162Scf00080g00151, Peaxi162Scf00080g00202, Peaxi162Scf00082g02211, Peaxi162Scf00083g00425, Peaxi162Scf00088g00076, Peaxi162Scf00088g00152, Peaxi162Scf00088g01327, Peaxi162Scf00089g00716, Peaxi162Scf00089g00839, Peaxi162Scf00089g01330, Peaxi162Scf00091g00413,
Peaxi162Scf00094g00138, Peaxi162Scf00095g00134, Peaxi162Scf00096g00714, Peaxi162Scf00100g00093, Peaxi162Scf00102g00045, Peaxi162Scf00102g00111, Peaxi162Scf00102g01226, Peaxi162Scf00104g01925, Peaxi162Scf00109g00049, Peaxi162Scf00110g00721, Peaxi162Scf00111g00632, Peaxi162Scf00115g00102, Peaxi162Scf00115g01225, Peaxi162Scf00116g00106, Peaxi162Scf00116g00510, Peaxi162Scf00118g01929, Peaxi162Scf00119g00126, Peaxi162Scf00119g00838, Peaxi162Scf00119g00947, Peaxi162Scf00119g01016, Peaxi162Scf00122g00051, Peaxi162Scf00122t00062, Peaxi162Scf00125g01017, Peaxi162Scf00128g00627, Peaxi162Scf00128g01713,
Peaxi162Scf00129g01229, Peaxi162Scf00130g00930, Peaxi162Scf00131g01212, Peaxi162Scf00132g00008, Peaxi162Scf00137g01513, Peaxi162Scf00139g00056, Peaxi162Scf00140g01222, Peaxi162Scf00145g02011, Peaxi162Scf00152g00109, Peaxi162Scf00152g01432, Peaxi162Scf00158g00052, Peaxi162Scf00158g00061, Peaxi162Scf00158g00067, Peaxi162Scf00159g00032, Peaxi162Scf00161g00133, Peaxi162Scf00164g00311, Peaxi162Scf00166g00342, Peaxi162Scf00166g00530, Peaxi162Scf00166g00725, Peaxi162Scf00168g01738, Peaxi162Scf00169g00510, Peaxi162Scf00171g00733, Peaxi162Scf00171g00735, Peaxi162Scf00173g00093, Peaxi162Scf00173g00511,
Peaxi162Scf00174g01017, Peaxi162Scf00177g01232, Peaxi162Scf00178g00136, Peaxi162Scf00182g00086, Peaxi162Scf00183g00092, Peaxi162Scf00186g00015, Peaxi162Scf00189g00920, Peaxi162Scf00196g00026, Peaxi162Scf00196g00612, Peaxi162Scf00197g00047, Peaxi162Scf00198g01528, Peaxi162Scf00201g00128, Peaxi162Scf00202g00034, Peaxi162Scf00203g00069, Peaxi162Scf00203g01318, Peaxi162Scf00204g01615, Peaxi162Scf00207g00735, Peaxi162Scf00207g00747, Peaxi162Scf00207g01343, Peaxi162Scf00207g01546, Peaxi162Scf00210g00617, Peaxi162Scf00213g01420, Peaxi162Scf00217g00101, Peaxi162Scf00218g02111, Peaxi162Scf00222g00316,
Peaxi162Scf00222g00427, Peaxi162Scf00222g00821, Peaxi162Scf00225g00087, Peaxi162Scf00227g00212, Peaxi162Scf00231g00048, Peaxi162Scf00231g01117, Peaxi162Scf00231g10125, Peaxi162Scf00235g00219, Peaxi162Scf00239g00129, Peaxi162Scf00241g00220, Peaxi162Scf00241g00624, Peaxi162Scf00245g00089, Peaxi162Scf00245g00112, Peaxi162Scf00245g00117, Peaxi162Scf00245g01014, Peaxi162Scf00245g01210, Peaxi162Scf00245g01313, Peaxi162Scf00247g00729, Peaxi162Scf00248g00011, Peaxi162Scf00249g00062, Peaxi162Scf00253g00142, Peaxi162Scf00254g00420, Peaxi162Scf00256g00711, Peaxi162Scf00257g00078, Peaxi162Scf00263g00042,
Peaxi162Scf00268g01015, Peaxi162Scf00269g01618, Peaxi162Scf00270g00071, Peaxi162Scf00272g00044, Peaxi162Scf00274g00846, Peaxi162Scf00275g00071, Peaxi162Scf00276g00115, Peaxi162Scf00276g00118, Peaxi162Scf00276g00131, Peaxi162Scf00276g00132, Peaxi162Scf00276t00101, Peaxi162Scf00281g00064, Peaxi162Scf00282g00513, Peaxi162Scf00284g00006, Peaxi162Scf00284g00526, Peaxi162Scf00285g00930, Peaxi162Scf00287g00122, Peaxi162Scf00288g00814, Peaxi162Scf00290g00046, Peaxi162Scf00293g00517, Peaxi162Scf00294g00624, Peaxi162Scf00299g00233, Peaxi162Scf00300g00043, Peaxi162Scf00300g00044, Peaxi162Scf00300g00316,
Peaxi162Scf00304g00128, Peaxi162Scf00304g00620, Peaxi162Scf00313g00003, Peaxi162Scf00313g00073, Peaxi162Scf00314g00115, Peaxi162Scf00314g00426, Peaxi162Scf00314g00733, Peaxi162Scf00318g00321, Peaxi162Scf00321g00103, Peaxi162Scf00323g00718, Peaxi162Scf00324g00227, Peaxi162Scf00324g00719, Peaxi162Scf00328g00616, Peaxi162Scf00329g00316, Peaxi162Scf00330g00910, Peaxi162Scf00338g00218, Peaxi162Scf00344g00092, Peaxi162Scf00344g00811, Peaxi162Scf00345g00023, Peaxi162Scf00347g00714, Peaxi162Scf00347g10011, Peaxi162Scf00348g00126, Peaxi162Scf00351g00321, Peaxi162Scf00351g00412, Peaxi162Scf00353g00216,
Peaxi162Scf00357g00083, Peaxi162Scf00357g00084, Peaxi162Scf00357g00085, Peaxi162Scf00359g00096, Peaxi162Scf00359g10124, Peaxi162Scf00362g00094, Peaxi162Scf00362g00349, Peaxi162Scf00362g00511, Peaxi162Scf00362g01160, Peaxi162Scf00363g00042, Peaxi162Scf00363g00519, Peaxi162Scf00363g00728, Peaxi162Scf00365g00110, Peaxi162Scf00372g00096, Peaxi162Scf00372g01012, Peaxi162Scf00374g00417, Peaxi162Scf00375g00035, Peaxi162Scf00375g00419, Peaxi162Scf00377g00038, Peaxi162Scf00378g00612, Peaxi162Scf00378g00827, Peaxi162Scf00380g01015, Peaxi162Scf00389g00936, Peaxi162Scf00390g00033, Peaxi162Scf00390g00821,
Peaxi162Scf00391g00533, Peaxi162Scf00394g00426, Peaxi162Scf00396g00051, Peaxi162Scf00400g00314, Peaxi162Scf00401g00525, Peaxi162Scf00403g00088, Peaxi162Scf00405g01313, Peaxi162Scf00405g01323, Peaxi162Scf00406g00023, Peaxi162Scf00413g00088, Peaxi162Scf00416g00417, Peaxi162Scf00420g00042, Peaxi162Scf00421g00525, Peaxi162Scf00423g00066, Peaxi162Scf00426g00031, Peaxi162Scf00427g00022, Peaxi162Scf00427g00031, Peaxi162Scf00428t00101, Peaxi162Scf00431g00043, Peaxi162Scf00432g00053, Peaxi162Scf00432g00076, Peaxi162Scf00435g01012, Peaxi162Scf00436g00044, Peaxi162Scf00437g00011, Peaxi162Scf00441g00013,
Peaxi162Scf00441g00216, Peaxi162Scf00442g00415, Peaxi162Scf00444g00008, Peaxi162Scf00450g00314, Peaxi162Scf00451g00019, Peaxi162Scf00452g00229, Peaxi162Scf00461g00114, Peaxi162Scf00461g01118, Peaxi162Scf00463g00128, Peaxi162Scf00472g00823, Peaxi162Scf00475g00029, Peaxi162Scf00475g00114, Peaxi162Scf00476g00039, Peaxi162Scf00476g00627, Peaxi162Scf00480g00002, Peaxi162Scf00481g00619, Peaxi162Scf00481g00731, Peaxi162Scf00483g00007, Peaxi162Scf00486g00082, Peaxi162Scf00488g00067, Peaxi162Scf00489t00001, Peaxi162Scf00491g00051, Peaxi162Scf00494g00412, Peaxi162Scf00497g00024, Peaxi162Scf00498g00029,
Peaxi162Scf00498g00525, Peaxi162Scf00500g00217, Peaxi162Scf00501g00011, Peaxi162Scf00515g00430, Peaxi162Scf00516g00033, Peaxi162Scf00516g00664, Peaxi162Scf00519g00316, Peaxi162Scf00519g00512, Peaxi162Scf00527t00001, Peaxi162Scf00536g00911, Peaxi162Scf00540g00127, Peaxi162Scf00544g00512, Peaxi162Scf00548g00643, Peaxi162Scf00554g00924, Peaxi162Scf00559g00422, Peaxi162Scf00562g00038, Peaxi162Scf00563g00315, Peaxi162Scf00564g00518, Peaxi162Scf00568g00522, Peaxi162Scf00570g00713, Peaxi162Scf00572g00217, Peaxi162Scf00576g00121, Peaxi162Scf00578g00032, Peaxi162Scf00579g00316, Peaxi162Scf00580g00210,
Peaxi162Scf00585g00319, Peaxi162Scf00585g01021, Peaxi162Scf00589g00413, Peaxi162Scf00591g00053, Peaxi162Scf00591g00515, Peaxi162Scf00595g00004, Peaxi162Scf00603g00004, Peaxi162Scf00604g00002, Peaxi162Scf00604g00013, Peaxi162Scf00622g00018, Peaxi162Scf00623t00031, Peaxi162Scf00629g00115, Peaxi162Scf00632g00022, Peaxi162Scf00640g00024, Peaxi162Scf00647g00218, Peaxi162Scf00651g00629, Peaxi162Scf00651g00635, Peaxi162Scf00651t00062, Peaxi162Scf00658g00847, Peaxi162Scf00665g00326, Peaxi162Scf00665g00340, Peaxi162Scf00667g00511, Peaxi162Scf00673g00028, Peaxi162Scf00673g00124, Peaxi162Scf00673g00136,
Peaxi162Scf00673g00220, Peaxi162Scf00683g00032, Peaxi162Scf00688g00011, Peaxi162Scf00692g00414, Peaxi162Scf00694g00221, Peaxi162Scf00694g00319, Peaxi162Scf00698g00009, Peaxi162Scf00703g00228, Peaxi162Scf00703g00233, Peaxi162Scf00714g00435, Peaxi162Scf00724g00117, Peaxi162Scf00732g00447, Peaxi162Scf00738g00012, Peaxi162Scf00738g00214, Peaxi162Scf00739g00019, Peaxi162Scf00740g00002, Peaxi162Scf00740g00234, Peaxi162Scf00740g00543, Peaxi162Scf00745g00014, Peaxi162Scf00745g00846, Peaxi162Scf00751g00024, Peaxi162Scf00751g00224, Peaxi162Scf00751g00316, Peaxi162Scf00757t00001, Peaxi162Scf00770g00128,
Peaxi162Scf00771g00012, Peaxi162Scf00781g00011, Peaxi162Scf00783g00320, Peaxi162Scf00783g00321, Peaxi162Scf00786g00015, Peaxi162Scf00789g00035, Peaxi162Scf00792g00032, Peaxi162Scf00792g00041, Peaxi162Scf00793g00362, Peaxi162Scf00806g00009, Peaxi162Scf00816g00042, Peaxi162Scf00828g00312, Peaxi162Scf00833g00511, Peaxi162Scf00837t00071, Peaxi162Scf00839g00013, Peaxi162Scf00841g00041, Peaxi162Scf00842g00216, Peaxi162Scf00859g00008, Peaxi162Scf00860g00017, Peaxi162Scf00877g00131, Peaxi162Scf00880g00322, Peaxi162Scf00882g00218, Peaxi162Scf00883g01114, Peaxi162Scf00895g00039, Peaxi162Scf00897g00411,
Peaxi162Scf00904g00466, Peaxi162Scf00911g00034, Peaxi162Scf00912g00139, Peaxi162Scf00921g00111, Peaxi162Scf00934g00134, Peaxi162Scf00938g00428, Peaxi162Scf00951g00342, Peaxi162Scf00953g00002, Peaxi162Scf00956g00315, Peaxi162Scf00965g00013, Peaxi162Scf00981g00314, Peaxi162Scf00984g00243, Peaxi162Scf00984g10024, Peaxi162Scf00991g00014, Peaxi162Scf01007g00211, Peaxi162Scf01040g00010, Peaxi162Scf01050g00224, Peaxi162Scf01056g00251, Peaxi162Scf01064g00001, Peaxi162Scf01070g00003, Peaxi162Scf01070g00030, Peaxi162Scf01127g00002, Peaxi162Scf01127g00004, Peaxi162Scf01139g00005, Peaxi162Scf01157g00213,
Peaxi162Scf01160g00001, Peaxi162Scf01163g00119, Peaxi162Scf01176g00132, Peaxi162Scf01184g00140, Peaxi162Scf01270g00118, Peaxi162Scf01280g00024, Peaxi162Scf01324g00246, Peaxi162Scf01343g00111, Peaxi162Scf01365g00028, Peaxi162Scf01385g00030, Peaxi162Scf01421g00012, Peaxi162Scf01509g00013, Peaxi162Scf01528g00009, Peaxi162Scf01528t00001, Peaxi162Scf01615g00010, Peaxi162Scf01667g00007, Peaxi162Scf01890g00025, Peaxi162Scf02044g00012, Peaxi162Scf02201g00003, Peaxi162Scf03187g00001
